One subsystem of Zygosaccharomyces_rouxii (Yeast-Species-GEMs, models), a genome-scale metabolic model of Zygosaccharomyces rouxii: 576 reactions and 270 genes (part 3 of 3).

414. CDP-diacylglycerol synthase (1-16:1, 2-16:1), ER membrane, EC 2.7.7.41
   H+ + phosphatidate (1-16:1, 2-16:1) + CTP <=> diphosphate + CDP-diacylglycerol (1-16:1, 2-16:1)  (endoplasmic reticulum membrane)
   Genes: CDS1

415. PS synthase (1-16:1, 2-16:1), ER membrane, EC 2.7.8.8
   CDP-diacylglycerol (1-16:1, 2-16:1) + L-serine => H+ + CMP + phosphatidyl-L-serine (1-16:1, 2-16:1)  (endoplasmic reticulum membrane)
   Genes: CHO1

416. 1-acyl-sn-glycerol-3-phosphate acyltransferase (1-16:1, 2-18:1), ER membrane, EC 2.3.1.23, 2.3.1.51
   oleoyl-CoA + 1-acyl-sn-glycerol 3-phosphate (16:1) => CoA + phosphatidate (1-16:1, 2-18:1)  (endoplasmic reticulum membrane)
   Genes: SLC1 or ALE1

417. PA phosphatase (1-16:1, 2-18:1), ER membrane, EC 3.1.3.4
   H2O + phosphatidate (1-16:1, 2-18:1) => phosphate + diglyceride (1-16:1, 2-18:1)  (endoplasmic reticulum membrane)
   Genes: PAH1

418. ethanolaminephosphotransferase (1-16:1, 2-18:1), ER membrane, EC 2.7.8.1, 2.7.8.2
   diglyceride (1-16:1, 2-18:1) + CDP-ethanolamine => H+ + CMP + phosphatidylethanolamine (1-16:1, 2-18:1)  (endoplasmic reticulum membrane)
   Genes: EPT1

419. PE methyltransferase (1-16:1, 2-18:1), ER membrane, EC 2.1.1.17, 2.1.1.71
   S-adenosyl-L-methionine + phosphatidylethanolamine (1-16:1, 2-18:1) => H+ + S-adenosyl-L-homocysteine + phosphatidyl-N-methylethanolamine (1-16:1, 2-18:1)  (endoplasmic reticulum membrane)
   Genes: CHO2 or OPI3

420. phosphatidyl-N-methylethanolamine methyltransferase (1-16:1, 2-18:1), ER membrane, EC 2.1.1.17, 2.1.1.71
   S-adenosyl-L-methionine + phosphatidyl-N-methylethanolamine (1-16:1, 2-18:1) => H+ + S-adenosyl-L-homocysteine + phosphatidyl-N,N-dimethylethanolamine (1-16:1, 2-18:1)  (endoplasmic reticulum membrane)
   Genes: OPI3

421. phosphatidyl-N,N-dimethylethanolamine methyltransferase (1-16:1, 2-18:1), ER membrane, EC 2.1.1.17, 2.1.1.71
   S-adenosyl-L-methionine + phosphatidyl-N,N-dimethylethanolamine (1-16:1, 2-18:1) => H+ + S-adenosyl-L-homocysteine + phosphatidylcholine (1-16:1, 2-18:1)  (endoplasmic reticulum membrane)
   Genes: OPI3

422. cholinephosphotransferase (1-16:1, 2-18:1), ER membrane, EC 2.7.8.1, 2.7.8.2
   diglyceride (1-16:1, 2-18:1) + CDP-choline => H+ + CMP + phosphatidylcholine (1-16:1, 2-18:1)  (endoplasmic reticulum membrane)
   Genes: EPT1 or CPT1

423. CDP-diacylglycerol synthase (1-16:1, 2-18:1), ER membrane, EC 2.7.7.41
   H+ + phosphatidate (1-16:1, 2-18:1) + CTP <=> diphosphate + CDP-diacylglycerol (1-16:1, 2-18:1)  (endoplasmic reticulum membrane)
   Genes: CDS1

424. PS synthase (1-16:1, 2-18:1), ER membrane, EC 2.7.8.8
   CDP-diacylglycerol (1-16:1, 2-18:1) + L-serine => H+ + CMP + phosphatidyl-L-serine (1-16:1, 2-18:1)  (endoplasmic reticulum membrane)
   Genes: CHO1

425. glycerol-3-phosphate acyltransferase (18:1), ER membrane, EC 2.3.1.15, 2.3.1.42
   oleoyl-CoA + glycerol 3-phosphate => CoA + 1-acyl-sn-glycerol 3-phosphate (18:1)  (endoplasmic reticulum membrane)
   Genes: GPT2

426. 1-acyl-sn-glycerol-3-phosphate acyltransferase (1-18:1, 2-16:1), ER membrane, EC 2.3.1.23, 2.3.1.51
   palmitoleoyl-CoA(4-) + 1-acyl-sn-glycerol 3-phosphate (18:1) => CoA + phosphatidate (1-18:1, 2-16:1)  (endoplasmic reticulum membrane)
   Genes: ALE1

427. PA phosphatase (1-18:1, 2-16:1), ER membrane, EC 3.1.3.4
   H2O + phosphatidate (1-18:1, 2-16:1) => phosphate + diglyceride (1-18:1, 2-16:1)  (endoplasmic reticulum membrane)
   Genes: PAH1

428. ethanolaminephosphotransferase (1-18:1, 2-16:1), ER membrane, EC 2.7.8.1, 2.7.8.2
   diglyceride (1-18:1, 2-16:1) + CDP-ethanolamine => H+ + CMP + phosphatidylethanolamine (1-18:1, 2-16:1)  (endoplasmic reticulum membrane)
   Genes: EPT1

429. PE methyltransferase (1-18:1, 2-16:1), ER membrane, EC 2.1.1.17, 2.1.1.71
   S-adenosyl-L-methionine + phosphatidylethanolamine (1-18:1, 2-16:1) => H+ + S-adenosyl-L-homocysteine + phosphatidyl-N-methylethanolamine (1-18:1, 2-16:1)  (endoplasmic reticulum membrane)
   Genes: CHO2 or OPI3

430. phosphatidyl-N-methylethanolamine methyltransferase (1-18:1, 2-16:1), ER membrane, EC 2.1.1.17, 2.1.1.71
   S-adenosyl-L-methionine + phosphatidyl-N-methylethanolamine (1-18:1, 2-16:1) => H+ + S-adenosyl-L-homocysteine + phosphatidyl-N,N-dimethylethanolamine (1-18:1, 2-16:1)  (endoplasmic reticulum membrane)
   Genes: OPI3

431. phosphatidyl-N,N-dimethylethanolamine methyltransferase (1-18:1, 2-16:1), ER membrane, EC 2.1.1.17, 2.1.1.71
   S-adenosyl-L-methionine + phosphatidyl-N,N-dimethylethanolamine (1-18:1, 2-16:1) => H+ + S-adenosyl-L-homocysteine + phosphatidylcholine (1-18:1, 2-16:1)  (endoplasmic reticulum membrane)
   Genes: OPI3

432. cholinephosphotransferase (1-18:1, 2-16:1), ER membrane, EC 2.7.8.1, 2.7.8.2
   diglyceride (1-18:1, 2-16:1) + CDP-choline => H+ + CMP + phosphatidylcholine (1-18:1, 2-16:1)  (endoplasmic reticulum membrane)
   Genes: EPT1 or CPT1

433. CDP-diacylglycerol synthase (1-18:1, 2-16:1), ER membrane, EC 2.7.7.41
   H+ + phosphatidate (1-18:1, 2-16:1) + CTP <=> diphosphate + CDP-diacylglycerol (1-18:1, 2-16:1)  (endoplasmic reticulum membrane)
   Genes: CDS1

434. PS synthase (1-18:1, 2-16:1), ER membrane, EC 2.7.8.8
   CDP-diacylglycerol (1-18:1, 2-16:1) + L-serine => H+ + CMP + phosphatidyl-L-serine (1-18:1, 2-16:1)  (endoplasmic reticulum membrane)
   Genes: CHO1

435. 1-acyl-sn-glycerol-3-phosphate acyltransferase (1-18:1, 2-18:1), ER membrane, EC 2.3.1.23, 2.3.1.51
   oleoyl-CoA + 1-acyl-sn-glycerol 3-phosphate (18:1) => CoA + phosphatidate (1-18:1, 2-18:1)  (endoplasmic reticulum membrane)
   Genes: SLC1 or ALE1

436. PA phosphatase (1-18:1, 2-18:1), ER membrane, EC 3.1.3.4
   H2O + phosphatidate (1-18:1, 2-18:1) => phosphate + diglyceride (1-18:1, 2-18:1)  (endoplasmic reticulum membrane)
   Genes: PAH1

437. ethanolaminephosphotransferase (1-18:1, 2-18:1), ER membrane, EC 2.7.8.1, 2.7.8.2
   diglyceride (1-18:1, 2-18:1) + CDP-ethanolamine => H+ + CMP + phosphatidylethanolamine (1-18:1, 2-18:1)  (endoplasmic reticulum membrane)
   Genes: EPT1

438. PE methyltransferase (1-18:1, 2-18:1), ER membrane, EC 2.1.1.17, 2.1.1.71
   S-adenosyl-L-methionine + phosphatidylethanolamine (1-18:1, 2-18:1) => H+ + S-adenosyl-L-homocysteine + phosphatidyl-N-methylethanolamine (1-18:1, 2-18:1)  (endoplasmic reticulum membrane)
   Genes: CHO2 or OPI3

439. phosphatidyl-N-methylethanolamine methyltransferase (1-18:1, 2-18:1), ER membrane, EC 2.1.1.17, 2.1.1.71
   S-adenosyl-L-methionine + phosphatidyl-N-methylethanolamine (1-18:1, 2-18:1) => H+ + S-adenosyl-L-homocysteine + phosphatidyl-N,N-dimethylethanolamine (1-18:1, 2-18:1)  (endoplasmic reticulum membrane)
   Genes: OPI3

440. phosphatidyl-N,N-dimethylethanolamine methyltransferase (1-18:1, 2-18:1), ER membrane, EC 2.1.1.17, 2.1.1.71
   S-adenosyl-L-methionine + phosphatidyl-N,N-dimethylethanolamine (1-18:1, 2-18:1) => H+ + S-adenosyl-L-homocysteine + phosphatidylcholine (1-18:1, 2-18:1)  (endoplasmic reticulum membrane)
   Genes: OPI3

441. cholinephosphotransferase (1-18:1, 2-18:1), ER membrane, EC 2.7.8.1, 2.7.8.2
   diglyceride (1-18:1, 2-18:1) + CDP-choline => H+ + CMP + phosphatidylcholine (1-18:1, 2-18:1)  (endoplasmic reticulum membrane)
   Genes: EPT1 or CPT1

442. CDP-diacylglycerol synthase (1-18:1, 2-18:1), ER membrane, EC 2.7.7.41
   H+ + phosphatidate (1-18:1, 2-18:1) + CTP <=> diphosphate + CDP-diacylglycerol (1-18:1, 2-18:1)  (endoplasmic reticulum membrane)
   Genes: CDS1

443. PS synthase (1-18:1, 2-18:1), ER membrane, EC 2.7.8.8
   CDP-diacylglycerol (1-18:1, 2-18:1) + L-serine => H+ + CMP + phosphatidyl-L-serine (1-18:1, 2-18:1)  (endoplasmic reticulum membrane)
   Genes: CHO1

444. dihydroxyacetone phosphate acyltransferase (16:1), ER membrane, EC 2.3.1.15, 2.3.1.42
   palmitoleoyl-CoA(4-) + dihydroxyacetone phosphate => CoA + acylglycerone phosphate (16:1)  (endoplasmic reticulum membrane)
   Genes: SCT1 or GPT2

445. dihydroxyacetone phosphate acyltransferase (18:1), ER membrane, EC 2.3.1.15, 2.3.1.42
   oleoyl-CoA + dihydroxyacetone phosphate => CoA + acylglycerone phosphate (18:1)  (endoplasmic reticulum membrane)
   Genes: GPT2

446. glycerol-3-phosphate acyltransferase (16:0), lipid particle, EC 2.3.1.15, 2.3.1.42
   glycerol 3-phosphate + palmitoyl-CoA => CoA + 1-acyl-sn-glycerol 3-phosphate (16:0)  (lipid particle)
   Genes: GPT2

447. 1-acyl-sn-glycerol-3-phosphate acyltransferase (1-16:0, 2-18:1), lipid particle, EC 2.3.1.51, 3.1.1.3
   oleoyl-CoA + 1-acyl-sn-glycerol 3-phosphate (16:0) => CoA + phosphatidate (1-16:0, 2-18:1)  (lipid particle)
   Genes: SLC1 or TGL4 or TGL5

448. glycerol-3-phosphate acyltransferase (16:1), lipid particle, EC 2.3.1.15, 2.3.1.42
   glycerol 3-phosphate + palmitoleoyl-CoA(4-) => CoA + 1-acyl-sn-glycerol 3-phosphate (16:1)  (lipid particle)
   Genes: GPT2

449. 1-acyl-sn-glycerol-3-phosphate acyltransferase (1-16:1, 2-18:1), lipid particle, EC 2.3.1.51, 3.1.1.3
   oleoyl-CoA + 1-acyl-sn-glycerol 3-phosphate (16:1) => CoA + phosphatidate (1-16:1, 2-18:1)  (lipid particle)
   Genes: SLC1 or TGL4 or TGL5

450. glycerol-3-phosphate acyltransferase (18:0), lipid particle, EC 2.3.1.15, 2.3.1.42
   glycerol 3-phosphate + stearoyl-CoA => CoA + 1-acyl-sn-glycerol 3-phosphate (18:0)  (lipid particle)
   Genes: GPT2

451. 1-acyl-sn-glycerol-3-phosphate acyltransferase (1-18:0, 2-18:1), lipid particle, EC 2.3.1.51, 3.1.1.3
   oleoyl-CoA + 1-acyl-sn-glycerol 3-phosphate (18:0) => CoA + phosphatidate (1-18:0, 2-18:1)  (lipid particle)
   Genes: SLC1 or TGL4 or TGL5

452. glycerol-3-phosphate acyltransferase (18:1), lipid particle, EC 2.3.1.15, 2.3.1.42
   glycerol 3-phosphate + oleoyl-CoA => CoA + 1-acyl-sn-glycerol 3-phosphate (18:1)  (lipid particle)
   Genes: GPT2

453. 1-acyl-sn-glycerol-3-phosphate acyltransferase (1-18:1, 2-18:1), lipid particle, EC 2.3.1.51, 3.1.1.3
   oleoyl-CoA + 1-acyl-sn-glycerol 3-phosphate (18:1) => CoA + phosphatidate (1-18:1, 2-18:1)  (lipid particle)
   Genes: SLC1 or TGL4 or TGL5

454. dihydroxyacetone phosphate acyltransferase (16:0), lipid particle, EC 2.3.1.15, 2.3.1.42
   dihydroxyacetone phosphate + palmitoyl-CoA => CoA + acylglycerone phosphate (16:0)  (lipid particle)
   Genes: GPT2

455. dihydroxyacetone phosphate acyltransferase (16:1), lipid particle, EC 2.3.1.15, 2.3.1.42
   dihydroxyacetone phosphate + palmitoleoyl-CoA(4-) => CoA + acylglycerone phosphate (16:1)  (lipid particle)
   Genes: GPT2

456. dihydroxyacetone phosphate acyltransferase (18:0), lipid particle, EC 2.3.1.15, 2.3.1.42
   dihydroxyacetone phosphate + stearoyl-CoA => CoA + acylglycerone phosphate (18:0)  (lipid particle)
   Genes: GPT2

457. dihydroxyacetone phosphate acyltransferase (18:1), lipid particle, EC 2.3.1.15, 2.3.1.42
   dihydroxyacetone phosphate + oleoyl-CoA => CoA + acylglycerone phosphate (18:1)  (lipid particle)
   Genes: GPT2

458. CDP-diacylglycerol synthase (1-16:0, 2-16:1), mitochondrial membrane, EC 2.7.7.41
   phosphatidate (1-16:0, 2-16:1) + CTP + H+ <=> diphosphate + CDP-diacylglycerol (1-16:0, 2-16:1)  (mitochondrial membrane)
   Genes: CDS1

459. CDP-diacylglycerol synthase (1-16:1, 2-16:1), mitochondrial membrane, EC 2.7.7.41
   CTP + H+ + phosphatidate (1-16:1, 2-16:1) <=> diphosphate + CDP-diacylglycerol (1-16:1, 2-16:1)  (mitochondrial membrane)
   Genes: CDS1

460. CDP-diacylglycerol synthase (1-18:0, 2-16:1), mitochondrial membrane, EC 2.7.7.41
   CTP + H+ + phosphatidate (1-18:0, 2-16:1) <=> diphosphate + CDP-diacylglycerol (1-18:0, 2-16:1)  (mitochondrial membrane)
   Genes: CDS1

461. CDP-diacylglycerol synthase (1-18:1, 2-16:1), mitochondrial membrane, EC 2.7.7.41
   CTP + H+ + phosphatidate (1-18:1, 2-16:1) <=> diphosphate + CDP-diacylglycerol (1-18:1, 2-16:1)  (mitochondrial membrane)
   Genes: CDS1

462. CDP-diacylglycerol synthase (1-16:0, 2-18:1), mitochondrial membrane, EC 2.7.7.41
   CTP + H+ + phosphatidate (1-16:0, 2-18:1) <=> diphosphate + CDP-diacylglycerol (1-16:0, 2-18:1)  (mitochondrial membrane)
   Genes: CDS1

463. CDP-diacylglycerol synthase (1-16:1, 2-18:1), mitochondrial membrane, EC 2.7.7.41
   CTP + H+ + phosphatidate (1-16:1, 2-18:1) <=> diphosphate + CDP-diacylglycerol (1-16:1, 2-18:1)  (mitochondrial membrane)
   Genes: CDS1

464. PS decarboxylase (1-16:0, 2-16:1), mitochondrial membrane, EC 4.1.1.65
   H+ + phosphatidyl-L-serine (1-16:0, 2-16:1) => CO2 + phosphatidylethanolamine (1-16:0, 2-16:1)  (mitochondrial membrane)
   Genes: PSD1

465. PS decarboxylase (1-16:1, 2-16:1), mitochondrial membrane, EC 4.1.1.65
   H+ + phosphatidyl-L-serine (1-16:1, 2-16:1) => CO2 + phosphatidylethanolamine (1-16:1, 2-16:1)  (mitochondrial membrane)
   Genes: PSD1

466. PS decarboxylase (1-18:0, 2-16:1), mitochondrial membrane, EC 4.1.1.65
   H+ + phosphatidyl-L-serine (1-18:0, 2-16:1) => CO2 + phosphatidylethanolamine (1-18:0, 2-16:1)  (mitochondrial membrane)
   Genes: PSD1

467. PS decarboxylase (1-18:1, 2-16:1), mitochondrial membrane, EC 4.1.1.65
   H+ + phosphatidyl-L-serine (1-18:1, 2-16:1) => CO2 + phosphatidylethanolamine (1-18:1, 2-16:1)  (mitochondrial membrane)
   Genes: PSD1

468. PS decarboxylase (1-16:0, 2-18:1), mitochondrial membrane, EC 4.1.1.65
   H+ + phosphatidyl-L-serine (1-16:0, 2-18:1) => CO2 + phosphatidylethanolamine (1-16:0, 2-18:1)  (mitochondrial membrane)
   Genes: PSD1

469. PS decarboxylase (1-16:1, 2-18:1), mitochondrial membrane, EC 4.1.1.65
   H+ + phosphatidyl-L-serine (1-16:1, 2-18:1) => CO2 + phosphatidylethanolamine (1-16:1, 2-18:1)  (mitochondrial membrane)
   Genes: PSD1

470. PS decarboxylase (1-18:0, 2-18:1), mitochondrial membrane, EC 4.1.1.65
   H+ + phosphatidyl-L-serine (1-18:0, 2-18:1) => CO2 + phosphatidylethanolamine (1-18:0, 2-18:1)  (mitochondrial membrane)
   Genes: PSD1

471. PS decarboxylase (1-18:1, 2-18:1), mitochondrial membrane, EC 4.1.1.65
   H+ + phosphatidyl-L-serine (1-18:1, 2-18:1) => CO2 + phosphatidylethanolamine (1-18:1, 2-18:1)  (mitochondrial membrane)
   Genes: PSD1

472. PS decarboxylase (1-16:0, 2-16:1), Golgi membrane, EC 4.1.1.65
   phosphatidyl-L-serine (1-16:0, 2-16:1) + H+ => CO2 + phosphatidylethanolamine (1-16:0, 2-16:1)  (Golgi membrane)
   Genes: PSD2

473. PS decarboxylase (1-16:1, 2-16:1), Golgi membrane, EC 4.1.1.65
   H+ + phosphatidyl-L-serine (1-16:1, 2-16:1) => CO2 + phosphatidylethanolamine (1-16:1, 2-16:1)  (Golgi membrane)
   Genes: PSD2

474. PS decarboxylase (1-18:0, 2-16:1), Golgi membrane, EC 4.1.1.65
   H+ + phosphatidyl-L-serine (1-18:0, 2-16:1) => CO2 + phosphatidylethanolamine (1-18:0, 2-16:1)  (Golgi membrane)
   Genes: PSD2

475. PS decarboxylase (1-18:1, 2-16:1), Golgi membrane, EC 4.1.1.65
   H+ + phosphatidyl-L-serine (1-18:1, 2-16:1) => CO2 + phosphatidylethanolamine (1-18:1, 2-16:1)  (Golgi membrane)
   Genes: PSD2

476. PS decarboxylase (1-16:0, 2-18:1), Golgi membrane, EC 4.1.1.65
   H+ + phosphatidyl-L-serine (1-16:0, 2-18:1) => CO2 + phosphatidylethanolamine (1-16:0, 2-18:1)  (Golgi membrane)
   Genes: PSD2

477. PS decarboxylase (1-16:1, 2-18:1), Golgi membrane, EC 4.1.1.65
   H+ + phosphatidyl-L-serine (1-16:1, 2-18:1) => CO2 + phosphatidylethanolamine (1-16:1, 2-18:1)  (Golgi membrane)
   Genes: PSD2

478. PS decarboxylase (1-18:0, 2-18:1), Golgi membrane, EC 4.1.1.65
   H+ + phosphatidyl-L-serine (1-18:0, 2-18:1) => CO2 + phosphatidylethanolamine (1-18:0, 2-18:1)  (Golgi membrane)
   Genes: PSD2

479. PS decarboxylase (1-18:1, 2-18:1), Golgi membrane, EC 4.1.1.65
   H+ + phosphatidyl-L-serine (1-18:1, 2-18:1) => CO2 + phosphatidylethanolamine (1-18:1, 2-18:1)  (Golgi membrane)
   Genes: PSD2

480. PS decarboxylase (1-16:0, 2-16:1), vacuolar membrane, EC 4.1.1.65
   phosphatidyl-L-serine (1-16:0, 2-16:1) + H+ => CO2 + phosphatidylethanolamine (1-16:0, 2-16:1)  (vacuolar membrane)
   Genes: PSD2

481. PS decarboxylase (1-16:1, 2-16:1), vacuolar membrane, EC 4.1.1.65
   H+ + phosphatidyl-L-serine (1-16:1, 2-16:1) => CO2 + phosphatidylethanolamine (1-16:1, 2-16:1)  (vacuolar membrane)
   Genes: PSD2

482. PS decarboxylase (1-18:0, 2-16:1), vacuolar membrane, EC 4.1.1.65
   H+ + phosphatidyl-L-serine (1-18:0, 2-16:1) => CO2 + phosphatidylethanolamine (1-18:0, 2-16:1)  (vacuolar membrane)
   Genes: PSD2

483. PS decarboxylase (1-18:1, 2-16:1), vacuolar membrane, EC 4.1.1.65
   H+ + phosphatidyl-L-serine (1-18:1, 2-16:1) => CO2 + phosphatidylethanolamine (1-18:1, 2-16:1)  (vacuolar membrane)
   Genes: PSD2

484. PS decarboxylase (1-16:0, 2-18:1), vacuolar membrane, EC 4.1.1.65
   H+ + phosphatidyl-L-serine (1-16:0, 2-18:1) => CO2 + phosphatidylethanolamine (1-16:0, 2-18:1)  (vacuolar membrane)
   Genes: PSD2

485. PS decarboxylase (1-16:1, 2-18:1), vacuolar membrane, EC 4.1.1.65
   H+ + phosphatidyl-L-serine (1-16:1, 2-18:1) => CO2 + phosphatidylethanolamine (1-16:1, 2-18:1)  (vacuolar membrane)
   Genes: PSD2

486. PS decarboxylase (1-18:0, 2-18:1), vacuolar membrane, EC 4.1.1.65
   H+ + phosphatidyl-L-serine (1-18:0, 2-18:1) => CO2 + phosphatidylethanolamine (1-18:0, 2-18:1)  (vacuolar membrane)
   Genes: PSD2

487. PS decarboxylase (1-18:1, 2-18:1), vacuolar membrane, EC 4.1.1.65
   H+ + phosphatidyl-L-serine (1-18:1, 2-18:1) => CO2 + phosphatidylethanolamine (1-18:1, 2-18:1)  (vacuolar membrane)
   Genes: PSD2

488. PC phospholipase D (1-16:0, 2-16:1), cell envelope, EC 3.1.4.4
   phosphatidylcholine (1-16:0, 2-16:1) + H2O => choline + H+ + phosphatidate (1-16:0, 2-16:1)  (cell envelope)
   Genes: SPO14

489. PC phospholipase D (1-16:1, 2-16:1), cell envelope, EC 3.1.4.4
   H2O + phosphatidylcholine (1-16:1, 2-16:1) => choline + H+ + phosphatidate (1-16:1, 2-16:1)  (cell envelope)
   Genes: SPO14

490. PC phospholipase D (1-18:0, 2-16:1), cell envelope, EC 3.1.4.4
   H2O + phosphatidylcholine (1-18:0, 2-16:1) => choline + H+ + phosphatidate (1-18:0, 2-16:1)  (cell envelope)
   Genes: SPO14

491. PC phospholipase D (1-18:1, 2-16:1), cell envelope, EC 3.1.4.4
   H2O + phosphatidylcholine (1-18:1, 2-16:1) => choline + H+ + phosphatidate (1-18:1, 2-16:1)  (cell envelope)
   Genes: SPO14

492. PC phospholipase D (1-16:0, 2-18:1), cell envelope, EC 3.1.4.4
   H2O + phosphatidylcholine (1-16:0, 2-18:1) => choline + H+ + phosphatidate (1-16:0, 2-18:1)  (cell envelope)
   Genes: SPO14

493. PC phospholipase D (1-16:1, 2-18:1), cell envelope, EC 3.1.4.4
   H2O + phosphatidylcholine (1-16:1, 2-18:1) => choline + H+ + phosphatidate (1-16:1, 2-18:1)  (cell envelope)
   Genes: SPO14

494. PC phospholipase D (1-18:0, 2-18:1), cell envelope, EC 3.1.4.4
   H2O + phosphatidylcholine (1-18:0, 2-18:1) => choline + H+ + phosphatidate (1-18:0, 2-18:1)  (cell envelope)
   Genes: SPO14

495. PC phospholipase D (1-18:1, 2-18:1), cell envelope, EC 3.1.4.4
   H2O + phosphatidylcholine (1-18:1, 2-18:1) => choline + H+ + phosphatidate (1-18:1, 2-18:1)  (cell envelope)
   Genes: SPO14

496. DGPP phosphatase (1-16:0, 2-16:1), vacuolar membrane, EC 3.1.3.4, 3.1.3.81
   H2O + 1,2-diacylglycerol 3-diphosphate (1-16:0, 2-16:1) => phosphatidate (1-16:0, 2-16:1) + phosphate + H+  (vacuolar membrane)
   Genes: DPP1

497. PA phosphatase (1-16:0, 2-16:1), vacuolar membrane, EC 3.1.3.4, 3.1.3.81
   phosphatidate (1-16:0, 2-16:1) + H2O => phosphate + diglyceride (1-16:0, 2-16:1)  (vacuolar membrane)
   Genes: DPP1

498. DGPP phosphatase (1-16:1, 2-16:1), vacuolar membrane, EC 3.1.3.4, 3.1.3.81
   H2O + 1,2-diacylglycerol 3-diphosphate (1-16:1, 2-16:1) => phosphate + phosphatidate (1-16:1, 2-16:1) + H+  (vacuolar membrane)
   Genes: DPP1

499. PA phosphatase (1-16:1, 2-16:1), vacuolar membrane, EC 3.1.3.4, 3.1.3.81
   H2O + phosphatidate (1-16:1, 2-16:1) => phosphate + diglyceride (1-16:1, 2-16:1)  (vacuolar membrane)
   Genes: DPP1

500. DGPP phosphatase (1-18:0, 2-16:1), vacuolar membrane, EC 3.1.3.4, 3.1.3.81
   H2O + 1,2-diacylglycerol 3-diphosphate (1-18:0, 2-16:1) => phosphate + phosphatidate (1-18:0, 2-16:1) + H+  (vacuolar membrane)
   Genes: DPP1

501. PA phosphatase (1-18:0, 2-16:1), vacuolar membrane, EC 3.1.3.4, 3.1.3.81
   H2O + phosphatidate (1-18:0, 2-16:1) => phosphate + diglyceride (1-18:0, 2-16:1)  (vacuolar membrane)
   Genes: DPP1

502. DGPP phosphatase (1-18:1, 2-16:1), vacuolar membrane, EC 3.1.3.4, 3.1.3.81
   H2O + 1,2-diacylglycerol 3-diphosphate (1-18:1, 2-16:1) => phosphate + phosphatidate (1-18:1, 2-16:1) + H+  (vacuolar membrane)
   Genes: DPP1

503. PA phosphatase (1-18:1, 2-16:1), vacuolar membrane, EC 3.1.3.4, 3.1.3.81
   H2O + phosphatidate (1-18:1, 2-16:1) => phosphate + diglyceride (1-18:1, 2-16:1)  (vacuolar membrane)
   Genes: DPP1

504. DGPP phosphatase (1-16:0, 2-18:1), vacuolar membrane, EC 3.1.3.4, 3.1.3.81
   H2O + 1,2-diacylglycerol 3-diphosphate (1-16:0, 2-18:1) => phosphate + phosphatidate (1-16:0, 2-18:1) + H+  (vacuolar membrane)
   Genes: DPP1

505. PA phosphatase (1-16:0, 2-18:1), vacuolar membrane, EC 3.1.3.4, 3.1.3.81
   H2O + phosphatidate (1-16:0, 2-18:1) => phosphate + diglyceride (1-16:0, 2-18:1)  (vacuolar membrane)
   Genes: DPP1

506. DGPP phosphatase (1-16:1, 2-18:1), vacuolar membrane, EC 3.1.3.4, 3.1.3.81
   H2O + 1,2-diacylglycerol 3-diphosphate (1-16:1, 2-18:1) => phosphate + phosphatidate (1-16:1, 2-18:1) + H+  (vacuolar membrane)
   Genes: DPP1

507. PA phosphatase (1-16:1, 2-18:1), vacuolar membrane, EC 3.1.3.4, 3.1.3.81
   H2O + phosphatidate (1-16:1, 2-18:1) => phosphate + diglyceride (1-16:1, 2-18:1)  (vacuolar membrane)
   Genes: DPP1

508. DGPP phosphatase (1-18:0, 2-18:1), vacuolar membrane, EC 3.1.3.4, 3.1.3.81
   H2O + 1,2-diacylglycerol 3-diphosphate (1-18:0, 2-18:1) => phosphate + phosphatidate (1-18:0, 2-18:1) + H+  (vacuolar membrane)
   Genes: DPP1

509. PA phosphatase (1-18:0, 2-18:1), vacuolar membrane, EC 3.1.3.4, 3.1.3.81
   H2O + phosphatidate (1-18:0, 2-18:1) => phosphate + diglyceride (1-18:0, 2-18:1)  (vacuolar membrane)
   Genes: DPP1

510. DGPP phosphatase (1-18:1, 2-18:1), vacuolar membrane, EC 3.1.3.4, 3.1.3.81
   H2O + 1,2-diacylglycerol 3-diphosphate (1-18:1, 2-18:1) => phosphate + phosphatidate (1-18:1, 2-18:1) + H+  (vacuolar membrane)
   Genes: DPP1

511. PA phosphatase (1-18:1, 2-18:1), vacuolar membrane, EC 3.1.3.4, 3.1.3.81
   H2O + phosphatidate (1-18:1, 2-18:1) => phosphate + diglyceride (1-18:1, 2-18:1)  (vacuolar membrane)
   Genes: DPP1

512. lysoPA phosphatase (16:0), vacuolar membrane, EC 3.1.3.4, 3.1.3.81
   H2O + 1-acyl-sn-glycerol 3-phosphate (16:0) => phosphate + 1-monoglyceride (16:0)  (vacuolar membrane)
   Genes: DPP1

513. lysoPA phosphatase (16:1), vacuolar membrane, EC 3.1.3.4, 3.1.3.81
   H2O + 1-acyl-sn-glycerol 3-phosphate (16:1) => phosphate + 1-monoglyceride (16:1)  (vacuolar membrane)
   Genes: DPP1

514. lysoPA phosphatase (18:0), vacuolar membrane, EC 3.1.3.4, 3.1.3.81
   H2O + 1-acyl-sn-glycerol 3-phosphate (18:0) => phosphate + 1-monoglyceride (18:0)  (vacuolar membrane)
   Genes: DPP1

515. lysoPA phosphatase (18:1), vacuolar membrane, EC 3.1.3.4, 3.1.3.81
   H2O + 1-acyl-sn-glycerol 3-phosphate (18:1) => phosphate + 1-monoglyceride (18:1)  (vacuolar membrane)
   Genes: DPP1

516. TAG lipase (1-16:0, 2-16:1, 3-16:0), lipid particle, EC 3.1.1.-, 3.1.1.3
   triglyceride (1-16:0, 2-16:1, 3-16:0) + H2O => H+ + palmitate + diglyceride (1-16:0, 2-16:1)  (lipid particle)
   Genes: LDH1 or TGL4 or TGL3 or TGL5 or ATG15

517. TAG lipase (1-16:0, 2-16:1, 3-16:1), lipid particle, EC 3.1.1.-, 3.1.1.3
   triglyceride (1-16:0, 2-16:1, 3-16:1) + H2O => H+ + palmitoleate + diglyceride (1-16:0, 2-16:1)  (lipid particle)
   Genes: LDH1 or TGL4 or TGL3 or TGL5

518. TAG lipase (1-16:0, 2-16:1, 3-18:0), lipid particle, EC 3.1.1.-, 3.1.1.3
   triglyceride (1-16:0, 2-16:1, 3-18:0) + H2O => H+ + stearate + diglyceride (1-16:0, 2-16:1)  (lipid particle)
   Genes: LDH1 or TGL4 or TGL3 or TGL5

519. TAG lipase (1-16:0, 2-16:1, 3-18:1), lipid particle, EC 3.1.1.-, 3.1.1.3
   triglyceride (1-16:0, 2-16:1, 3-18:1) + H2O => H+ + oleate + diglyceride (1-16:0, 2-16:1)  (lipid particle)
   Genes: LDH1 or TGL4 or TGL3 or TGL5

520. TAG lipase (1-16:1, 2-16:1, 3-16:0), lipid particle, EC 3.1.1.-, 3.1.1.3
   triglyceride (1-16:1, 2-16:1, 3-16:0) + H2O => H+ + palmitate + diglyceride (1-16:1, 2-16:1)  (lipid particle)
   Genes: LDH1 or TGL4 or TGL3 or TGL5

521. TAG lipase (1-16:1, 2-16:1, 3-16:1), lipid particle, EC 3.1.1.-, 3.1.1.3
   triglyceride (1-16:1, 2-16:1, 3-16:1) + H2O => H+ + palmitoleate + diglyceride (1-16:1, 2-16:1)  (lipid particle)
   Genes: LDH1 or TGL4 or TGL3 or TGL5

522. TAG lipase (1-16:1, 2-16:1, 3-18:0), lipid particle, EC 3.1.1.-, 3.1.1.3
   triglyceride (1-16:1, 2-16:1, 3-18:0) + H2O => H+ + stearate + diglyceride (1-16:1, 2-16:1)  (lipid particle)
   Genes: LDH1 or TGL4 or TGL3 or TGL5

523. TAG lipase (1-16:1, 2-16:1, 3-18:1), lipid particle, EC 3.1.1.-, 3.1.1.3
   triglyceride (1-16:1, 2-16:1, 3-18:1) + H2O => H+ + oleate + diglyceride (1-16:1, 2-16:1)  (lipid particle)
   Genes: LDH1 or TGL4 or TGL3 or TGL5

524. TAG lipase (1-18:0, 2-16:1, 3-16:0), lipid particle, EC 3.1.1.-, 3.1.1.3
   triglyceride (1-18:0, 2-16:1, 3-16:0) + H2O => H+ + palmitate + diglyceride (1-18:0, 2-16:1)  (lipid particle)
   Genes: LDH1 or TGL4 or TGL3 or TGL5

525. TAG lipase (1-18:0, 2-16:1, 3-16:1), lipid particle, EC 3.1.1.-, 3.1.1.3
   triglyceride (1-18:0, 2-16:1, 3-16:1) + H2O => H+ + palmitoleate + diglyceride (1-18:0, 2-16:1)  (lipid particle)
   Genes: LDH1 or TGL4 or TGL3 or TGL5

526. TAG lipase (1-18:0, 2-16:1, 3-18:0), lipid particle, EC 3.1.1.-, 3.1.1.3
   triglyceride (1-18:0, 2-16:1, 3-18:0) + H2O => H+ + stearate + diglyceride (1-18:0, 2-16:1)  (lipid particle)
   Genes: LDH1 or TGL4 or TGL3 or TGL5

527. TAG lipase (1-18:0, 2-16:1, 3-18:1), lipid particle, EC 3.1.1.-, 3.1.1.3
   triglyceride (1-18:0, 2-16:1, 3-18:1) + H2O => H+ + oleate + diglyceride (1-18:0, 2-16:1)  (lipid particle)
   Genes: LDH1 or TGL4 or TGL3 or TGL5

528. TAG lipase (1-18:1, 2-16:1, 3-16:0), lipid particle, EC 3.1.1.-, 3.1.1.3
   triglyceride (1-18:1, 2-16:1, 3-16:0) + H2O => H+ + palmitate + diglyceride (1-18:1, 2-16:1)  (lipid particle)
   Genes: LDH1 or TGL4 or TGL3 or TGL5

529. TAG lipase (1-18:1, 2-16:1, 3-16:1), lipid particle, EC 3.1.1.-, 3.1.1.3
   triglyceride (1-18:1, 2-16:1, 3-16:1) + H2O => H+ + palmitoleate + diglyceride (1-18:1, 2-16:1)  (lipid particle)
   Genes: LDH1 or TGL4 or TGL3 or TGL5

530. TAG lipase (1-18:1, 2-16:1, 3-18:0), lipid particle, EC 3.1.1.-, 3.1.1.3
   triglyceride (1-18:1, 2-16:1, 3-18:0) + H2O => H+ + stearate + diglyceride (1-18:1, 2-16:1)  (lipid particle)
   Genes: LDH1 or TGL4 or TGL3 or TGL5

531. TAG lipase (1-18:1, 2-16:1, 3-18:1), lipid particle, EC 3.1.1.-, 3.1.1.3
   triglyceride (1-18:1, 2-16:1, 3-18:1) + H2O => H+ + oleate + diglyceride (1-18:1, 2-16:1)  (lipid particle)
   Genes: LDH1 or TGL4 or TGL3 or TGL5

532. TAG lipase (1-16:0, 2-18:1, 3-16:0), lipid particle, EC 3.1.1.-, 3.1.1.3
   triglyceride (1-16:0, 2-18:1, 3-16:0) + H2O => H+ + palmitate + diglyceride (1-16:0, 2-18:1)  (lipid particle)
   Genes: LDH1 or TGL4 or TGL3 or TGL5

533. TAG lipase (1-16:0, 2-18:1, 3-16:1), lipid particle, EC 3.1.1.-, 3.1.1.3
   triglyceride (1-16:0, 2-18:1, 3-16:1) + H2O => H+ + palmitoleate + diglyceride (1-16:0, 2-18:1)  (lipid particle)
   Genes: LDH1 or TGL4 or TGL3 or TGL5

534. TAG lipase (1-16:0, 2-18:1, 3-18:0), lipid particle, EC 3.1.1.-, 3.1.1.3
   triglyceride (1-16:0, 2-18:1, 3-18:0) + H2O => H+ + stearate + diglyceride (1-16:0, 2-18:1)  (lipid particle)
   Genes: LDH1 or TGL4 or TGL3 or TGL5

535. TAG lipase (1-16:0, 2-18:1, 3-18:1), lipid particle, EC 3.1.1.-, 3.1.1.3
   triglyceride (1-16:0, 2-18:1, 3-18:1) + H2O => H+ + oleate + diglyceride (1-16:0, 2-18:1)  (lipid particle)
   Genes: LDH1 or TGL4 or TGL3 or TGL5

536. TAG lipase (1-16:1, 2-18:1, 3-16:0), lipid particle, EC 3.1.1.-, 3.1.1.3
   triglyceride (1-16:1, 2-18:1, 3-16:0) + H2O => H+ + palmitate + diglyceride (1-16:1, 2-18:1)  (lipid particle)
   Genes: LDH1 or TGL4 or TGL3 or TGL5

537. TAG lipase (1-16:1, 2-18:1, 3-16:1), lipid particle, EC 3.1.1.-, 3.1.1.3
   triglyceride (1-16:1, 2-18:1, 3-16:1) + H2O => H+ + palmitoleate + diglyceride (1-16:1, 2-18:1)  (lipid particle)
   Genes: LDH1 or TGL4 or TGL3 or TGL5

538. TAG lipase (1-16:1, 2-18:1, 3-18:0), lipid particle, EC 3.1.1.-, 3.1.1.3
   triglyceride (1-16:1, 2-18:1, 3-18:0) + H2O => H+ + stearate + diglyceride (1-16:1, 2-18:1)  (lipid particle)
   Genes: LDH1 or TGL4 or TGL3 or TGL5

539. TAG lipase (1-16:1, 2-18:1, 3-18:1), lipid particle, EC 3.1.1.-, 3.1.1.3
   triglyceride (1-16:1, 2-18:1, 3-18:1) + H2O => H+ + oleate + diglyceride (1-16:1, 2-18:1)  (lipid particle)
   Genes: LDH1 or TGL4 or TGL3 or TGL5

540. TAG lipase (1-18:0, 2-18:1, 3-16:0), lipid particle, EC 3.1.1.-, 3.1.1.3
   triglyceride (1-18:0, 2-18:1, 3-16:0) + H2O => H+ + palmitate + diglyceride (1-18:0, 2-18:1)  (lipid particle)
   Genes: LDH1 or TGL4 or TGL3 or TGL5

541. TAG lipase (1-18:0, 2-18:1, 3-16:1), lipid particle, EC 3.1.1.-, 3.1.1.3
   triglyceride (1-18:0, 2-18:1, 3-16:1) + H2O => H+ + palmitoleate + diglyceride (1-18:0, 2-18:1)  (lipid particle)
   Genes: LDH1 or TGL4 or TGL3 or TGL5

542. TAG lipase (1-18:0, 2-18:1, 3-18:0), lipid particle, EC 3.1.1.-, 3.1.1.3
   triglyceride (1-18:0, 2-18:1, 3-18:0) + H2O => H+ + stearate + diglyceride (1-18:0, 2-18:1)  (lipid particle)
   Genes: LDH1 or TGL4 or TGL3 or TGL5

543. TAG lipase (1-18:0, 2-18:1, 3-18:1), lipid particle, EC 3.1.1.-, 3.1.1.3
   triglyceride (1-18:0, 2-18:1, 3-18:1) + H2O => H+ + oleate + diglyceride (1-18:0, 2-18:1)  (lipid particle)
   Genes: LDH1 or TGL4 or TGL3 or TGL5

544. TAG lipase (1-18:1, 2-18:1, 3-16:0), lipid particle, EC 3.1.1.-, 3.1.1.3
   triglyceride (1-18:1, 2-18:1, 3-16:0) + H2O => H+ + palmitate + diglyceride (1-18:1, 2-18:1)  (lipid particle)
   Genes: LDH1 or TGL4 or TGL3 or TGL5

545. TAG lipase (1-18:1, 2-18:1, 3-16:1), lipid particle, EC 3.1.1.-, 3.1.1.3
   triglyceride (1-18:1, 2-18:1, 3-16:1) + H2O => H+ + palmitoleate + diglyceride (1-18:1, 2-18:1)  (lipid particle)
   Genes: LDH1 or TGL4 or TGL3 or TGL5

546. TAG lipase (1-18:1, 2-18:1, 3-18:0), lipid particle, EC 3.1.1.-, 3.1.1.3
   triglyceride (1-18:1, 2-18:1, 3-18:0) + H2O => H+ + stearate + diglyceride (1-18:1, 2-18:1)  (lipid particle)
   Genes: LDH1 or TGL4 or TGL3 or TGL5

547. TAG lipase (1-18:1, 2-18:1, 3-18:1), lipid particle, EC 3.1.1.-, 3.1.1.3
   triglyceride (1-18:1, 2-18:1, 3-18:1) + H2O => H+ + oleate + diglyceride (1-18:1, 2-18:1)  (lipid particle)
   Genes: LDH1 or TGL4 or TGL3 or TGL5

548. PC phospholipase A2 (1-16:0, 2-16:1), lipid particle, EC 3.1.1.3
   H2O + phosphatidylcholine (1-16:0, 2-16:1) => H+ + palmitoleate + 1-acylglycerophosphocholine (16:0)  (lipid particle)
   Genes: TGL4

549. PC phospholipase A2 (1-16:1, 2-16:1), lipid particle, EC 3.1.1.3
   H2O + phosphatidylcholine (1-16:1, 2-16:1) => H+ + palmitoleate + 1-acylglycerophosphocholine (16:1)  (lipid particle)
   Genes: TGL4

550. PC phospholipase A2 (1-18:0, 2-16:1), lipid particle, EC 3.1.1.3
   H2O + phosphatidylcholine (1-18:0, 2-16:1) => H+ + palmitoleate + 1-acylglycerophosphocholine (18:0)  (lipid particle)
   Genes: TGL4

551. PC phospholipase A2 (1-18:1, 2-16:1), lipid particle, EC 3.1.1.3
   H2O + phosphatidylcholine (1-18:1, 2-16:1) => H+ + palmitoleate + 1-acylglycerophosphocholine (18:1)  (lipid particle)
   Genes: TGL4

552. PC phospholipase A2 (1-16:0, 2-18:1), lipid particle, EC 3.1.1.3
   H2O + phosphatidylcholine (1-16:0, 2-18:1) => H+ + oleate + 1-acylglycerophosphocholine (16:0)  (lipid particle)
   Genes: TGL4

553. PC phospholipase A2 (1-16:1, 2-18:1), lipid particle, EC 3.1.1.3
   H2O + phosphatidylcholine (1-16:1, 2-18:1) => H+ + oleate + 1-acylglycerophosphocholine (16:1)  (lipid particle)
   Genes: TGL4

554. PC phospholipase A2 (1-18:0, 2-18:1), lipid particle, EC 3.1.1.3
   H2O + phosphatidylcholine (1-18:0, 2-18:1) => H+ + oleate + 1-acylglycerophosphocholine (18:0)  (lipid particle)
   Genes: TGL4

555. PC phospholipase A2 (1-18:1, 2-18:1), lipid particle, EC 3.1.1.3
   H2O + phosphatidylcholine (1-18:1, 2-18:1) => H+ + oleate + 1-acylglycerophosphocholine (18:1)  (lipid particle)
   Genes: TGL4

556. PE phospholipase A2 (1-16:0, 2-16:1), lipid particle, EC 3.1.1.3
   H2O + phosphatidylethanolamine (1-16:0, 2-16:1) => H+ + palmitoleate + 1-acylglycerophosphoethanolamine (16:0)  (lipid particle)
   Genes: TGL4

557. PE phospholipase A2 (1-16:1, 2-16:1), lipid particle, EC 3.1.1.3
   H2O + phosphatidylethanolamine (1-16:1, 2-16:1) => H+ + palmitoleate + 1-acylglycerophosphoethanolamine (16:1)  (lipid particle)
   Genes: TGL4

558. PE phospholipase A2 (1-18:0, 2-16:1), lipid particle, EC 3.1.1.3
   H2O + phosphatidylethanolamine (1-18:0, 2-16:1) => H+ + palmitoleate + 1-acylglycerophosphoethanolamine (18:0)  (lipid particle)
   Genes: TGL4

559. PE phospholipase A2 (1-18:1, 2-16:1), lipid particle, EC 3.1.1.3
   H2O + phosphatidylethanolamine (1-18:1, 2-16:1) => H+ + palmitoleate + 1-acylglycerophosphoethanolamine (18:1)  (lipid particle)
   Genes: TGL4

560. PE phospholipase A2 (1-16:0, 2-18:1), lipid particle, EC 3.1.1.3
   H2O + phosphatidylethanolamine (1-16:0, 2-18:1) => H+ + oleate + 1-acylglycerophosphoethanolamine (16:0)  (lipid particle)
   Genes: TGL4

561. PE phospholipase A2 (1-16:1, 2-18:1), lipid particle, EC 3.1.1.3
   H2O + phosphatidylethanolamine (1-16:1, 2-18:1) => H+ + oleate + 1-acylglycerophosphoethanolamine (16:1)  (lipid particle)
   Genes: TGL4

562. PE phospholipase A2 (1-18:0, 2-18:1), lipid particle, EC 3.1.1.3
   H2O + phosphatidylethanolamine (1-18:0, 2-18:1) => H+ + oleate + 1-acylglycerophosphoethanolamine (18:0)  (lipid particle)
   Genes: TGL4

563. PE phospholipase A2 (1-18:1, 2-18:1), lipid particle, EC 3.1.1.3
   H2O + phosphatidylethanolamine (1-18:1, 2-18:1) => H+ + oleate + 1-acylglycerophosphoethanolamine (18:1)  (lipid particle)
   Genes: TGL4

564. raffinose invertase, EC 5.3.1.16
   raffinose => D-fructose + melibiose  (extracellular)
   Genes: HIS6

565. asparagine synthase (glutamine-hydrolysing), EC 6.3.5.4
   ATP + H2O + L-aspartate + L-glutamine => AMP + diphosphate + H+ + L-asparagine + L-glutamate  (cytoplasm)
   Genes: ASN2 or ASN1

566. L-asparaginase, EC 3.5.1.1
   H2O + L-asparagine => ammonium + L-aspartate  (cytoplasm)
   Genes: ASP1

567. aspartate kinase, EC 2.7.2.4
   ATP + L-aspartate => 4-phospho-L-aspartate + ADP  (cytoplasm)
   Genes: HOM3

568. aspartate-semialdehyde dehydrogenase, EC 1.2.1.11
   4-phospho-L-aspartate + H+ + NADPH => L-aspartate 4-semialdehyde + NADP(+) + phosphate  (cytoplasm)
   Genes: HOM2

569. homoserine dehydrogenase (NADH), EC 1.1.1.3
   H+ + L-aspartate 4-semialdehyde + NADH => L-homoserine + NAD  (cytoplasm)
   Genes: HOM6

570. homoserine kinase, EC 2.7.1.39
   ATP + L-homoserine => ADP + H+ + O-phospho-L-homoserine  (cytoplasm)
   Genes: THR1

571. threonine synthase, EC 4.2.3.1
   H2O + O-phospho-L-homoserine => L-threonine + phosphate  (cytoplasm)
   Genes: THR4

572. L-threonine deaminase, EC 4.3.1.17, 4.3.1.19
   L-threonine => 2-oxobutanoate + ammonium  (cytoplasm)
   Genes: CHA1

573. threonine aldolase, EC 4.1.2.48
   L-threonine => acetaldehyde + L-glycine  (cytoplasm)
   Genes: GLY1

574. homoserine dehydrogenase (NADP), EC 1.1.1.3
   H+ + L-aspartate 4-semialdehyde + NADPH => L-homoserine + NADP(+)  (cytoplasm)
   Genes: HOM6

575. glycerol-3-phosphate dehydrogenase (fad), EC 1.1.5.3
   FAD + glycerol 3-phosphate => dihydroxyacetone phosphate + FADH2  (mitochondrion)
   Genes: GUT2

576. glycerol-3-phosphate dehydrogenase (NAD), EC 1.1.1.8
   dihydroxyacetone phosphate + H+ + NADH => glycerol 3-phosphate + NAD  (mitochondrion)
   Genes: ZYRO0A05390g

Subsystem: Biosynthesis of secondary metabolites